Mevalonate pathway

Organism: Triticum aestivum
Source: Plant Reactome R-TAE-1119615; GO: isoprenoid biosynthetic process (GO:0008299)

Inferred computationally, by protein orthology, from the curated rice pathway; names of forms and residue numbers follow that pathway's proteins.

Parent pathway: Secondary metabolism

Steps, following the curated links (steps without a link are placed after those that make their inputs):

(1) Acetyl-CoA C-acetyltransferase
Inputs: 2 Ac-CoA
Outputs: ACA-CoA + CoA-SH
Compartment: cytosol
Catalysed by: acetyl-CoA C-acetyltransferase, acetyl-CoA C-acetyltransferase activity (EC 2.3.1.9)
Where:
  Ac-CoA = acetyl-CoA(4-)
  ACA-CoA = acetoacetyl-CoA(4-)
  CoA-SH = coenzyme A(4-)
  acetyl-CoA C-acetyltransferase = any of Homologues of acetyl-CoA acetyltransferase (LOC_OS09G07830.1), Homologues of acetyl-CoA acetyltransferase (LOC_OS01G02020.1)
  Homologues of acetyl-CoA acetyltransferase (LOC_OS09G07830.1) = any of TraesCS5A02G169400, LOC123120873, TraesCS5B02G166200, LOC123051108, LOC123187055, LOC123043238
  Homologues of acetyl-CoA acetyltransferase (LOC_OS01G02020.1) = any of LOC123059755, LOC123076730, LOC123068180
Leads to: step 2

(2) Hydroxymethylglutaryl-CoA synthase
Inputs: ACA-CoA + Ac-CoA + H2O
Outputs: bHMG-CoA + CoA-SH
Compartment: cytosol
Catalysed by: hydroxymethylglutaryl-CoA synthase, hydroxymethylglutaryl-CoA synthase activity (EC 2.3.3.10)
Where:
  bHMG-CoA = (3S)-3-hydroxy-3-methylglutaryl-CoA(5-)
  hydroxymethylglutaryl-CoA synthase = any of Homologues of hydroxymethylglutaryl-CoA synthase (LOC_OS08G43170.1), Homologues of hydroxymethylglutaryl-CoA synthase (LOC_OS03G02710.1)
  Homologues of hydroxymethylglutaryl-CoA synthase (LOC_OS08G43170.1) = any of TraesCS7B02G167300, TraesCS7A02G269100, LOC123165539
  Homologues of hydroxymethylglutaryl-CoA synthase (LOC_OS03G02710.1) = any of TraesCS4B02G353100, TraesCS5A02G522100, TraesCS4D02G347100
Leads to: step 3

(3) Hydroxymethylglutaryl-CoA reductase (NADPH)
Inputs: bHMG-CoA + 2 NADPH
Outputs: CoA-SH + 2 NADP+ + (R)-mevalonate
Compartment: cytosol
Catalysed by: hydroxymethylglutaryl-CoA reductase, hydroxymethylglutaryl-CoA reductase (NADPH) activity (EC 1.1.1.34)
Where:
  (R)-mevalonate = mevalonic acid
  hydroxymethylglutaryl-CoA reductase = any of Homologues of 3-hydroxy-3-methylglutaryl-coenzyme A reductase (LOC_OS08G40180.1), Homologues of 3-hydroxy-3-methylglutaryl-coenzyme A reductase (LOC_OS09G31970.1)
  Homologues of 3-hydroxy-3-methylglutaryl-coenzyme A reductase (LOC_OS08G40180.1) = any of LOC123165516, LOC123151295, TraesCS7B02G142500
  Homologues of 3-hydroxy-3-methylglutaryl-coenzyme A reductase (LOC_OS09G31970.1) = any of LOC123112452, LOC123121961, TraesCS5A02G269300
Leads to: step 4

(4) mevalonate kinase
Inputs: (R)-mevalonate + ATP
Outputs: MVA5P + ADP
Compartment: cytosol
Catalysed by: Homologues of phosphomevalonate kinase (LOC_OS10G18220.1), mevalonate kinase activity (EC 2.7.1.36)
Where:
  MVA5P = (R)-5-phosphonatomevalonate(3-)
  Homologues of phosphomevalonate kinase (LOC_OS10G18220.1) = any of LOC101290664, LOC123047441, LOC123191075

(5) diphosphomevalonate decarboxylase
Inputs: MVA5PP + ATP
Outputs: Pi + CO2 + ADP + IPPP
Compartment: cytosol
Catalysed by: diphosphomevalonate decarboxylase, diphosphomevalonate decarboxylase activity (EC 4.1.1.33)
Where:
  MVA5PP = (R)-5-diphosphonatomevalonate(4-)
  IPPP = isopentenyl diphosphate(3-)
  diphosphomevalonate decarboxylase = any of Homologues of GHMP kinases ATP-binding protein (LOC_OS02G01920.1), Homologues of diphosphomevalonate decarboxylase (LOC_OS02G01760.1)
  Homologues of GHMP kinases ATP-binding protein (LOC_OS02G01920.1) = any of TraesCS3A02G517800, LOC123105429, LOC123113703, LOC123080934, LOC123123228, LOC123066929
  Homologues of diphosphomevalonate decarboxylase (LOC_OS02G01760.1) = any of LOC123105429, LOC123113703, LOC123123228
Leads on, in another pathway, to: Isopentenyl-diphosphate delta-isomerase (in Methylerythritol phosphate pathway)

(6) isopentenyl-diphosphate delta-isomerase
Inputs: IPPP
Outputs: DMAPP
Compartment: plastid stroma
Catalysed by: isopentenyl-diphosphate delta-isomerase, isopentenyl-diphosphate delta-isomerase activity (EC 5.3.3.2)
Where:
  DMAPP = prenyl diphosphate
  isopentenyl-diphosphate delta-isomerase = any of Homologues of hydrolase (LOC_OS07G36190.1), Homologues of hydrolase (LOC_OS05G34180.1)
  Homologues of hydrolase (LOC_OS07G36190.1) = any of LOC123044608, TraesCS2D02G220000, TraesCS2A02G214200
  Homologues of hydrolase (LOC_OS05G34180.1) = any of TraesCS1D02G258900, LOC123055768, TraesCS1B02G269500
Follows, from another pathway: 1-hydroxy-2-methyl-2-(E)-butenyl 4-diphosphate+NAD(P)H+H+->delta3-isopentenyl-PP+NAD(P)++H2O (in Methylerythritol phosphate pathway)

Participating genes (36): LOC101290664, LOC123043238, LOC123044608, LOC123047441, LOC123051108, LOC123055768, LOC123059755, LOC123066929, LOC123068180, LOC123076730, LOC123080934, LOC123105429, LOC123112452, LOC123113703, LOC123120873, LOC123121961, LOC123123228, LOC123151295, LOC123165516, LOC123165539, LOC123187055, LOC123191075, TraesCS1B02G269500, TraesCS1D02G258900, TraesCS2A02G214200, TraesCS2D02G220000, TraesCS3A02G517800, TraesCS4B02G353100, TraesCS4D02G347100, TraesCS5A02G169400, TraesCS5A02G269300, TraesCS5A02G522100, TraesCS5B02G166200, TraesCS7A02G269100, TraesCS7B02G142500, TraesCS7B02G167300